MapMan bin: Cell wall organisation > cellulose > cellulose modification > class-C endo-1,4-beta-glucanase
Species: Saccharum spontaneum
Database: MapMan bin assignment (PLAZA 5.0)
Identifier: 21.1.3.2
Parent bin: Cell wall organisation > cellulose > cellulose modification

Genes assigned to this bin (9):
Sspon.03G0024200-1A Sspon.03G0024200-2C Sspon.03G0024200-3D Sspon.05G0001010-1A Sspon.05G0001010-1P Sspon.07G0010900-1A Sspon.07G0010900-2B Sspon.07G0010900-3D Sspon.07G0010920-1P
